Organism: Inconstantimicrobium porci. Proteins placed by automatic annotation (unreviewed entries).

Sub-pathway: CoA from (R)-pantothenate
Step 1 of 5: pantothenate kinase (EC 2.7.1.33). Genes: coaX (FYJ33_05200, A0A7X2T0N8)
  (R)-pantothenate + ATP = (R)-4'-phosphopantothenate + ADP + H(+) [RHEA:16373]
Step 3 of 5: phosphopantothenoylcysteine decarboxylase (EC 4.1.1.36); phosphopantothenate--cysteine ligase (CTP) (EC 6.3.2.5). Genes: coaBC (FYJ33_01410, A0A7X2MVZ8)
  N-[(R)-4-phosphopantothenoyl]-L-cysteine + H(+) = (R)-4'-phosphopantetheine + CO2 [RHEA:16793]
  (R)-4'-phosphopantothenate + L-cysteine + CTP = N-[(R)-4-phosphopantothenoyl]-L-cysteine + CMP + diphosphate + H(+) [RHEA:19397]
Step 4 of 5: pantetheine-phosphate adenylyltransferase (EC 2.7.7.3). Genes: coaD (FYJ33_01500, A0A7X2T0F9)
  (R)-4'-phosphopantetheine + ATP + H(+) = 3'-dephospho-CoA + diphosphate [RHEA:19801]
Step 5 of 5: dephospho-CoA kinase (EC 2.7.1.24). Genes: coaE (FYJ33_04480, A0A7X2T0K4)
  3'-dephospho-CoA + ATP = ADP + CoA + H(+) [RHEA:18245]

Pathway: coenzyme A biosynthesis (cofactor biosynthesis) in Inconstantimicrobium porci.
